TRNA-queuosine biosynthesis in Acetobacter pasteurianus

Class: tRNA modification. Proteins placed by automatic annotation (unreviewed entries).

Member: preQ1 synthase (EC 1.7.1.13). Genes: queF (APE01nite_10770, A0A4Y3TWA4)
  7-aminomethyl-7-carbaguanine + 2 NADP(+) = 7-cyano-7-carbaguanine + 2 NADPH + 3 H(+) [RHEA:13409]
Member: tRNA-guanosine(34) preQ1 transglycosylase (EC 2.4.2.29). Genes: tgt (APE01nite_15350, A0A4Y3TVK5)
  7-aminomethyl-7-carbaguanine + guanosine(34) in tRNA = 7-aminomethyl-7-carbaguanosine(34) in tRNA + guanine [RHEA:24104]
Member: S-adenosylmethionine:tRNA ribosyltransferase-isomerase (EC 2.4.99.17). Genes: queA (APE01nite_15360, A0A4Y3TW89)
  7-aminomethyl-7-carbaguanosine(34) in tRNA + S-adenosyl-L-methionine = epoxyqueuosine(34) in tRNA + adenine + L-methionine + 2 H(+) [RHEA:32155]
Member: epoxyqueuosine reductase (EC 1.17.99.6). Genes: queG (APE01nite_15340, A0A4Y3TX84)
  epoxyqueuosine(34) in tRNA + AH2 = queuosine(34) in tRNA + A + H2O [RHEA:32159]
